5-phospho-alpha-D-ribose 1-diphosphate biosynthesis in Centipeda infelix ATCC 43532

Class: Metabolic intermediate biosynthesis. Proteins placed by automatic annotation (unreviewed entries).

Sub-pathway: 5-phospho-alpha-D-ribose 1-diphosphate from D-ribose 5-phosphate (route I)
Step 1 of 1: ribose-phosphate diphosphokinase (EC 2.7.6.1). Genes: prs (HMPREF9334_00033, G5GLA3)
  D-ribose 5-phosphate + ATP = 5-phospho-alpha-D-ribose 1-diphosphate + AMP + H(+) [RHEA:15609]

Not placed at a step:
Member: phosphopentomutase (EC 5.4.2.7). Genes: deoB (HMPREF9334_01252, G5GPS1)
  alpha-D-ribose 1-phosphate = D-ribose 5-phosphate [RHEA:18793]
  2-deoxy-alpha-D-ribose 1-phosphate = 2-deoxy-D-ribose 5-phosphate [RHEA:27658]
